Isoleucine, leucine, valine biosynthesis in Nodularia spumigena UHCC 0039

Genome GCF_003054475.1 (Cyanobacteriota); 10 of 11 orthologous groups present.

- IlvA, Threonine deaminase (COG1171; EC 4.3.1.19): BMF81_RS02840 (WP_006194100.1, 503 aa)
  L-threonine = 2-oxobutanoate + NH4(+)
- IlvB, Acetolactate synthase large subunit (COG0028; EC 2.2.1.6): BMF81_RS00630 (WP_107805737.1, 632 aa), BMF81_RS15495 (WP_006197466.1, 547 aa), BMF81_RS16865 (WP_006194661.1, 627 aa)
  2 pyruvate + H(+) = (2S)-2-acetolactate + CO2
- IlvH, Acetolactate synthase small subunit (COG0440; EC 2.2.1.6): BMF81_RS03115 (WP_006196435.1, 172 aa)
  2 pyruvate + H(+) = (2S)-2-acetolactate + CO2
- IlvC, Ketol-acid reductoisomerase (COG0059; EC 1.1.1.86): BMF81_RS03365 (WP_006195321.1, 331 aa)
  (1) (2R)-2,3-dihydroxy-3-methylbutanoate + NADP(+) = (2S)-2-acetolactate + NADPH + H(+). (2) (2R,3R)-2,3-dihydroxy-3-methylpentanoate + NADP(+) = (S)-2-ethyl-2-hydroxy-3-oxobutanoate + NADPH + H(+)
- IlvD, Dihydroxyacid dehydratase (COG0129; EC 4.2.1.9): BMF81_RS18225 (WP_042202732.1, 563 aa)
  (2R)-2,3-dihydroxy-3-methylbutanoate = 3-methyl-2-oxobutanoate + H2O
- LeuA, Isopropylmalate synthase (COG0119; EC 2.3.3.13): BMF81_RS04825 (WP_006196343.1, 392 aa), BMF81_RS14385 (WP_107806517.1, 539 aa), BMF81_RS18950 (WP_082209982.1, 403 aa), BMF81_RS20895 (WP_017804298.1, 376 aa), BMF81_RS23220 (WP_107806952.1, 534 aa)
  3-methyl-2-oxobutanoate + acetyl-CoA + H2O = (2S)-2-isopropylmalate + CoA + H(+)
- LeuC, 3-isopropylmalate dehydratase large subunit (COG0065; EC 4.2.1.33): BMF81_RS04790 (WP_006196336.1, 574 aa), BMF81_RS22990 (WP_006198154.1, 469 aa)
  (2R,3S)-3-isopropylmalate = (2S)-2-isopropylmalate
- LeuD, 3-isopropylmalate dehydratase small subunit (COG0066; EC 4.2.1.33): BMF81_RS04790 (WP_006196336.1, 574 aa), BMF81_RS22995 (WP_006198153.1, 202 aa)
  (2R,3S)-3-isopropylmalate = (2S)-2-isopropylmalate
- IlvE, Branched-chain amino acid aminotransferase (COG0115; EC 2.6.1.42): BMF81_RS18575 (WP_199912139.1, 257 aa)
  L-leucine + 2-oxoglutarate = 4-methyl-2-oxopentanoate + L-glutamate
- AspB, Alanine aminotransferase (COG0436; EC 2.6.1.2): BMF81_RS12230 (WP_107806387.1, 398 aa), BMF81_RS16470 (WP_006195904.1, 390 aa), BMF81_RS18330 (WP_107806711.1, 403 aa), BMF81_RS20105 (WP_006196873.1, 388 aa), BMF81_RS21110 (WP_107806853.1, 411 aa)
  L-alanine + 2-oxoglutarate = pyruvate + L-glutamate
Not found in this genome: TyrB (COG1448)
